Organism: Actinoplanes friuliensis DSM 7358. Proteins placed by automatic annotation (unreviewed entries).

Sub-pathway: N(2)-acetyl-L-ornithine from L-glutamate
Step 1 of 4: amino-acid N-acetyltransferase (EC 2.3.1.1); glutamate N-acetyltransferase (EC 2.3.1.35). Genes: argJ (AFR_30240, U5W513)
  L-glutamate + acetyl-CoA = N-acetyl-L-glutamate + CoA + H(+) [RHEA:24292]
  N(2)-acetyl-L-ornithine + L-glutamate = N-acetyl-L-glutamate + L-ornithine [RHEA:15349]
Step 2 of 4: acetylglutamate kinase (EC 2.7.2.8). Genes: argB (AFR_30235, U5W5M4)
  N-acetyl-L-glutamate + ATP = N-acetyl-L-glutamyl 5-phosphate + ADP [RHEA:14629]
Step 3 of 4: N-acetyl-gamma-glutamyl-phosphate reductase (EC 1.2.1.38). Genes: argC (AFR_30245, U5W585)
  N-acetyl-L-glutamate 5-semialdehyde + phosphate + NADP(+) = N-acetyl-L-glutamyl 5-phosphate + NADPH + H(+) [RHEA:21588]
Step 4 of 4: acetylornithine transaminase (EC 2.6.1.11). Genes: argD (AFR_30230, U5W8P1)
  N(2)-acetyl-L-ornithine + 2-oxoglutarate = N-acetyl-L-glutamate 5-semialdehyde + L-glutamate [RHEA:18049]

Sub-pathway: carbamoyl phosphate from bicarbonate
Step 1 of 1: carbamoyl-phosphate synthase (glutamine-hydrolyzing) (EC 6.3.5.5). Genes: carA (AFR_30620, U5W5G3)
  hydrogencarbonate + L-glutamine + 2 ATP + H2O = carbamoyl phosphate + L-glutamate + 2 ADP + phosphate + 2 H(+) [RHEA:18633]
  L-glutamine + H2O = L-glutamate + NH4(+) [RHEA:15889]
Step 1 of 1: carbamoyl-phosphate synthase (glutamine-hydrolyzing) (EC 6.3.5.5); carbamoyl-phosphate synthase (ammonia) (EC 6.3.4.16). Genes: carB (AFR_30615, U5W587)
  hydrogencarbonate + L-glutamine + 2 ATP + H2O = carbamoyl phosphate + L-glutamate + 2 ADP + phosphate + 2 H(+) [RHEA:18633]
  hydrogencarbonate + NH4(+) + 2 ATP = carbamoyl phosphate + 2 ADP + phosphate + 2 H(+) [RHEA:18029]

Sub-pathway: L-arginine from L-ornithine and carbamoyl phosphate
Step 3 of 3: argininosuccinate lyase (EC 4.3.2.1). Genes: argH (AFR_30205, U5W8N6)
  2-(N(omega)-L-arginino)succinate = fumarate + L-arginine [RHEA:24020]

Not placed at a step:
Other members. Genes: AFR_18480 (U5VYK5), argR (AFR_30220, U5W580), AFR_30210 (U5W5L8)

Pathway: L-arginine biosynthesis (amino-acid biosynthesis) in Actinoplanes friuliensis DSM 7358.
